Carbohydrate-active enzymes of one genome, by CAZy family (locus or protein name [GenBank protein]).
GlycosylTransferases (GT) in 2 proteins

GT2
  CH325_00340 [AXJ77913.1]
  CH325_03050 [AXJ78339.1]

The entry described above is Mycoplasmopsis bovis NADC70.